# N-Glycan biosynthesis - Monoraphidium neglectum
KEGG pathway mng00510
Organism: Monoraphidium neglectum (Eukaryotes > Plants > Green algae > Chlorophyceae)
Projected from a reference pathway through KEGG orthologs, so not all of it need apply to this organism.
Class: Metabolism > Glycan biosynthesis and metabolism

## N-glycan precursor biosynthesis (module M00055, partly present)
1. Dolichyl phosphate => N-Acetyl-D-glucosaminyldiphosphodolichol. UDP-N-acetyl-alpha-D-glucosamine + Dolichyl phosphate <=> UMP + N-Acetyl-D-glucosaminyldiphosphodolichol (R05969, EC 2.7.8.15). Catalysed by UDP-N-acetylglucosamine--dolichyl-phosphate N-acetylglucosaminephosphotransferase: MNEG_0134.
2. N-Acetyl-D-glucosaminyldiphosphodolichol => N,N'-Chitobiosyldiphosphodolichol. UDP-N-acetyl-D-glucosamine + N-Acetyl-D-glucosaminyldiphosphodolichol <=> UDP + N,N'-Chitobiosyldiphosphodolichol (R05970, EC 2.4.1.141). Catalysed by beta-1,4-N-acetylglucosaminyltransferase: MNEG_5890; beta-1,4-N-acetylglucosaminyltransferase: MNEG_6415.
3. N,N'-Chitobiosyldiphosphodolichol => (GlcNAc)2 (Man)1 (PP-Dol)1. GDP-D-mannose + N,N'-Chitobiosyldiphosphodolichol <=> GDP + G00003 (R05972, EC 2.4.1.142). Catalysed by beta-1,4-mannosyltransferase: MNEG_3336.
4. (GlcNAc)2 (Man)1 (PP-Dol)1 => (GlcNAc)2 (Man)2 (PP-Dol)1. GDP-D-mannose + G00003 <=> GDP + G00004 (R05973, EC 2.4.1.132). Catalysed by alpha-1,3/alpha-1,6-mannosyltransferase: MNEG_12470.
5. (GlcNAc)2 (Man)2 (PP-Dol)1 => (GlcNAc)2 (Man)3 (PP-Dol)1. GDP-D-mannose + G00004 <=> GDP + G00005 (R06238, EC 2.4.1.257). Catalysed by alpha-1,3/alpha-1,6-mannosyltransferase: MNEG_12470.
6. (GlcNAc)2 (Man)3 (PP-Dol)1 => (GlcNAc)2 (Man)4 (PP-Dol)1. G00005 + GDP-D-mannose <=> G10526 + GDP (R06127, EC 2.4.1.131). Catalysed by alpha-1,2-mannosyltransferase: MNEG_1379.
7. (GlcNAc)2 (Man)4 (PP-Dol)1 => (GlcNAc)2 (Man)5 (PP-Dol)1. G10526 + GDP-D-mannose <=> G00006 + GDP (R06128, EC 2.4.1.131). Catalysed by alpha-1,2-mannosyltransferase: MNEG_1379.
8. (GlcNAc)2 (Man)5 (PP-Dol)1 => (GlcNAc)2 (Man)6 (PP-Dol)1. Reaction R06258. No gene is listed for this step.
9. (GlcNAc)2 (Man)6 (PP-Dol)1 => (GlcNAc)2 (Man)7 (PP-Dol)1. Reaction R06259. No gene is listed for this step.
10. (GlcNAc)2 (Man)7 (PP-Dol)1 => (GlcNAc)2 (Man)8 (PP-Dol)1. Reaction R06260. No gene is listed for this step.
11. (GlcNAc)2 (Man)8 (PP-Dol)1 => (GlcNAc)2 (Man)9 (PP-Dol)1. Reaction R06261. No gene is listed for this step.
12. From the substrate of step 1: Dolichyl phosphate => Dolichyl beta-D-glucosyl phosphate. UDP-glucose + Dolichyl phosphate <=> UDP + Dolichyl beta-D-glucosyl phosphate (R01005, EC 2.4.1.117). Catalysed by dolichyl-phosphate beta-glucosyltransferase: MNEG_11866.
13. Dolichyl beta-D-glucosyl phosphate + (GlcNAc)2 (Man)9 (PP-Dol)1 => (Glc)1 (GlcNAc)2 (Man)9 (PP-Dol)1. Dolichyl D-glucosyl phosphate + G00007 <=> Dolichyl phosphate + G10598 (R06262, EC 2.4.1.267). Catalysed by alpha-1,3-glucosyltransferase: MNEG_5112.
14. (Glc)1 (GlcNAc)2 (Man)9 (PP-Dol)1 => (Glc)2 (GlcNAc)2 (Man)9 (PP-Dol)1. Reaction R06263. No gene is listed for this step.
15. (Glc)2 (GlcNAc)2 (Man)9 (PP-Dol)1 => (Glc)3 (GlcNAc)2 (Man)9 (PP-Dol)1. Dolichyl D-glucosyl phosphate + G10599 <=> Dolichyl phosphate + G00008 (R06264, EC 2.4.1.256). Catalysed by alpha-1,2-glucosyltransferase: MNEG_0009.

## Further reactions
  (Glc)3 (GlcNAc)2 (Man)9 (Asn)1 => (Glc)2 (GlcNAc)2 (Man)9 (Asn)1. H2O + G00009 <=> beta-D-Glucose + G00171 (R05979, EC 3.2.1.106). Catalysed by mannosyl-oligosaccharide glucosidase: MNEG_6941.
  (GlcNAc)2 (Man)9 (Asn)1 => (GlcNAc)2 (Man)8 (Asn)1. H2O + G00011 <=> D-Mannose + G10694 (R06722, EC 3.2.1.209). Catalysed by endoplasmic reticulum Man9GlcNAc2 1,2-alpha-mannosidase: MNEG_2789, MNEG_9467.
  (Glc)3 (GlcNAc)2 (Man)9 (PP-Dol)1 + Protein asparagine => Dolichyl diphosphate + (Glc)3 (GlcNAc)2 (Man)9 (Asn)1. Protein asparagine + G00008 <=> Dolichyl diphosphate + G00009 (R05976, EC 2.4.99.18). Catalysed by dolichyl-diphosphooligosaccharide---protein glycosyltransferase: MNEG_12274; dolichyl-diphosphooligosaccharide---protein glycosyltransferase subunit 1 (ribophorin I): MNEG_6443; dolichyl-diphosphooligosaccharide---protein glycosyltransferase subunit 2 (ribophorin II): MNEG_7532; dolichyl-diphosphooligosaccharide---protein glycosyltransferase subunit DDOST/WBP1: MNEG_0116, MNEG_8760; dolichyl-diphosphooligosaccharide---protein glycosyltransferase subunit MAGT1/TUSC3: MNEG_3451.
  Dolichol => Dolichyl phosphate. CTP + Dolichol <=> CDP + Dolichyl phosphate (R01018, EC 2.7.1.108). Catalysed by dolichol kinase: MNEG_12402.
  GDP-mannose + Dolichyl phosphate => Dolichyl phosphate D-mannose. GDP-mannose + Dolichyl phosphate <=> GDP + Dolichyl phosphate D-mannose (R01009, EC 2.4.1.83). Catalysed by dolichol-phosphate mannosyltransferase: MNEG_1398.
